Organism: Pandoraea iniqua. Proteins placed by automatic annotation (unreviewed entries).

Sub-pathway: carbamoyl phosphate from L-arginine
Step 1 of 2: arginine deiminase (EC 3.5.3.6). Genes: arcA (PIN31115_00305, A0A5E4RTV9)
  L-arginine + H2O = L-citrulline + NH4(+) [RHEA:19597]

Pathway: L-arginine degradation via ADI pathway (amino-acid degradation) in Pandoraea iniqua.
